# Chromatin organisation > post-translational histone modification > histone lysine methylation > COMPASS histone trimethylation complex > component ASH2

Organism: Oropetium thomaeum
Source: MapMan bin assignment (PLAZA 5.0)

Genes assigned to this bin (1):
- Ot_Chr2_g10978

Identifier: 12.3.3.1.1
Parent bin: Chromatin organisation > post-translational histone modification > histone lysine methylation > COMPASS histone trimethylation complex
